Pathway: Arginine and proline metabolism - Nocardiopsis dassonvillei
KEGG pathway nda00330
Organism: Nocardiopsis dassonvillei (Prokaryotes > Bacteria > Actinomycetota > Nocardiopsis)
Projected from a reference pathway through KEGG orthologs, so not all of it need apply to this organism.
Class: Metabolism > Amino acid metabolism

Proline metabolism (module M00972, complete in this genome)
1) L-Ornithine <=> L-Glutamate 5-semialdehyde. L-Ornithine + 2-Oxoglutarate <=> L-Glutamate 5-semialdehyde + L-Glutamate (R00667, EC 2.6.1.13). Catalysed by ornithine--oxo-acid transaminase: Ndas_0609.
2) L-Glutamate 5-semialdehyde <=> (S)-1-Pyrroline-5-carboxylate. L-Glutamate 5-semialdehyde <=> (S)-1-Pyrroline-5-carboxylate + H2O (R03314). Non-enzymatic.
3) (S)-1-Pyrroline-5-carboxylate <=> L-Proline. L-Proline + NAD+ <=> (S)-1-Pyrroline-5-carboxylate + NADH + H+ (R01248, EC 1.5.1.2). Catalysed by pyrroline-5-carboxylate reductase: Ndas_5003. Alternatively: L-Proline + NADP+ <=> (S)-1-Pyrroline-5-carboxylate + NADPH + H+ (R01251, EC 1.5.1.2). Catalysed by pyrroline-5-carboxylate reductase: Ndas_5003.
4) L-Proline => (S)-1-Pyrroline-5-carboxylate. L-Proline + Quinone <=> (S)-1-Pyrroline-5-carboxylate + Hydroquinone (R01253, EC 1.5.5.2). Catalysed by proline dehydrogenase: Ndas_0078.

Proline biosynthesis, glutamate => proline (module M00015, complete in this genome)
1) L-Glutamate => L-Glutamyl 5-phosphate. ATP + L-Glutamate <=> ADP + L-Glutamyl 5-phosphate (R00239, EC 2.7.2.11). Catalysed by glutamate 5-kinase: Ndas_3377.
2) L-Glutamyl 5-phosphate => L-Glutamate 5-semialdehyde. L-Glutamate 5-semialdehyde + Orthophosphate + NADP+ <=> L-Glutamyl 5-phosphate + NADPH + H+ (R03313, EC 1.2.1.41). Catalysed by glutamate-5-semialdehyde dehydrogenase: Ndas_3364.
3) L-Glutamate 5-semialdehyde <=> (S)-1-Pyrroline-5-carboxylate. L-Glutamate 5-semialdehyde <=> (S)-1-Pyrroline-5-carboxylate + H2O (R03314). Non-enzymatic.
4) (S)-1-Pyrroline-5-carboxylate <=> L-Proline. Reaction R01251 (Ndas_5003), as in step 3 of module M00972.

Further reactions
  S-Adenosylmethioninamine + Putrescine => Spermidine. S-Adenosylmethioninamine + Putrescine <=> 5'-Methylthioadenosine + Spermidine (R01920, EC 2.5.1.16). Catalysed by spermidine synthase: Ndas_5174.
  N4-Acetylaminobutanal => 4-Acetamidobutanoate. N4-Acetylaminobutanal + NAD+ + H2O <=> 4-Acetamidobutanoate + NADH + H+ (R05050, EC 1.2.1.3). Catalysed by aldehyde dehydrogenase (NAD+): Ndas_0263, Ndas_1337, Ndas_1930, Ndas_3248, Ndas_3410.
  L-Glutamate 5-semialdehyde => L-Glutamate. L-Glutamate 5-semialdehyde + NADP+ + H2O <=> L-Glutamate + NADPH + H+ (R13148, EC 1.2.1.88). Catalysed by 1-pyrroline-5-carboxylate dehydrogenase: Ndas_0077.
  L-Arginine => L-Ornithine. L-Arginine + 2 H2O <=> L-Ornithine + CO2 + 2 Ammonia (R13308, EC 3.5.3.27). Catalysed by arginine dihydrolase: Ndas_2244.
  4-Guanidinobutanamide => 4-Guanidinobutanoate. 4-Guanidinobutanamide + H2O <=> 4-Guanidinobutanoate + Ammonia (R03180, EC 3.5.1.4). Catalysed by amidase: Ndas_3416.
  4-Aminobutyraldehyde => 4-Aminobutanoate. 4-Aminobutyraldehyde + NADP+ + H2O <=> 4-Aminobutanoate + NADPH + H+ (R01986, EC 1.2.1.3). Catalysed by aldehyde dehydrogenase (NAD+): Ndas_0263, Ndas_1337, Ndas_1930, Ndas_3248, Ndas_3410.
  4-Aminobutyraldehyde => 4-Aminobutanoate. 4-Aminobutyraldehyde + NAD+ + H2O <=> 4-Aminobutanoate + NADH + H+ (R02549, EC 1.2.1.3). Catalysed by aldehyde dehydrogenase (NAD+): Ndas_0263, Ndas_1337, Ndas_1930, Ndas_3248, Ndas_3410.
  Putrescine => N-Acetylputrescine. Acetyl-CoA + Putrescine <=> CoA + N-Acetylputrescine (R01154, EC 2.3.1.57). Catalysed by diamine N-acetyltransferase: Ndas_4488.
  Putrescine => 4-Aminobutyraldehyde. Putrescine + Pyruvate <=> 4-Aminobutyraldehyde + L-Alanine (R08714, EC 2.6.1.113). Catalysed by putrescine---pyruvate transaminase: Ndas_3064.
  L-Glutamate 5-semialdehyde => L-Glutamate. L-Glutamate 5-semialdehyde + NAD+ + H2O <=> L-Glutamate + NADH + H+ (R00245, EC 1.2.1.88). Catalysed by 1-pyrroline-5-carboxylate dehydrogenase: Ndas_0077.
  (S)-1-Pyrroline-5-carboxylate => L-Glutamate. (S)-1-Pyrroline-5-carboxylate + NAD+ + 2 H2O <=> L-Glutamate + NADH + H+ (R00707, EC 1.2.1.88). Catalysed by 1-pyrroline-5-carboxylate dehydrogenase: Ndas_0077.
  L-1-Pyrroline-3-hydroxy-5-carboxylate => Hydroxyproline. Hydroxyproline + NAD+ <=> L-1-Pyrroline-3-hydroxy-5-carboxylate + NADH + H+ (R03291, EC 1.5.1.2). Catalysed by pyrroline-5-carboxylate reductase: Ndas_5003.
  L-1-Pyrroline-3-hydroxy-5-carboxylate => Hydroxyproline. Hydroxyproline + NADP+ <=> L-1-Pyrroline-3-hydroxy-5-carboxylate + NADPH + H+ (R03293, EC 1.5.1.2). Catalysed by pyrroline-5-carboxylate reductase: Ndas_5003.
  L-4-Hydroxyglutamate semialdehyde => L-erythro-4-Hydroxyglutamate. L-erythro-4-Hydroxyglutamate + NADH + H+ <=> L-4-Hydroxyglutamate semialdehyde + NAD+ + H2O (R05051, EC 1.2.1.88). Catalysed by 1-pyrroline-5-carboxylate dehydrogenase: Ndas_0077.
  L-erythro-4-Hydroxyglutamate => (4R)-4-Hydroxy-2-oxoglutarate. L-erythro-4-Hydroxyglutamate + 2-Oxoglutarate <=> (4R)-4-Hydroxy-2-oxoglutarate + L-Glutamate (R05052, EC 2.6.1.1). Catalysed by aspartate aminotransferase: Ndas_0583, Ndas_5107.
  L-1-Pyrroline-3-hydroxy-5-carboxylate => L-erythro-4-Hydroxyglutamate. L-1-Pyrroline-3-hydroxy-5-carboxylate + NAD+ + 2 H2O <=> L-erythro-4-Hydroxyglutamate + NADH + H+ (R04444, EC 1.2.1.88). Catalysed by 1-pyrroline-5-carboxylate dehydrogenase: Ndas_0077.
  L-1-Pyrroline-3-hydroxy-5-carboxylate => L-erythro-4-Hydroxyglutamate. L-1-Pyrroline-3-hydroxy-5-carboxylate + NADP+ + 2 H2O <=> L-erythro-4-Hydroxyglutamate + NADPH + H+ (R04445, EC 1.2.1.88). Catalysed by 1-pyrroline-5-carboxylate dehydrogenase: Ndas_0077.
  Peptide => L-Proline. Peptide + H2O <=> L-Proline + Peptide (R00135, EC 3.4.11.5). Catalysed by proline iminopeptidase: Ndas_0431.

Other genes on the map
  Ndas_2241: agmatinase [K25365; EC 3.5.3.7, 3.5.3.10]

Modules complete in this genome
  Proline biosynthesis, glutamate => proline (M00015)
  Proline degradation, proline => glutamate (M00970)
  Proline metabolism (M00972)
